Organism: Selaginella moellendorffii
Source: MapMan bin assignment (PLAZA 5.0)

Genes assigned to this bin (1):
- SMO367G0331

MapMan bin: RNA biosynthesis > RNA polymerase II-dependent transcription > transcription initiation > basal transcription factor (TFIIb)
Identifier: 15.3.3.2
Parent bin: RNA biosynthesis > RNA polymerase II-dependent transcription > transcription initiation
